EMBL GEMs Bifidobacterium minimum LMG 11592: Citric Acid Cycle
Organism: Bifidobacterium minimum LMG 11592
7 reactions and 8 genes.
The model file names no subsystems; reactions are grouped by the subsystem or pathway that their identifiers have in BiGG, VMH, KEGG or MetaCyc, so a group may be only a fragment of its pathway.

- Flavin adenine dinucleotide reduced + Fumarate -> Flavin adenine dinucleotide oxidized + Succinate in the cytosol. FRD (EC 1.3.5.1), no gene assigned.
- ATP + Coenzyme A + Succinate <-> ADP + Phosphate + Succinyl-CoA in the cytosol. Succinyl-CoA synthetase (ADP-forming) (EC 6.2.1.5), encoded by WP_022860655.1 and WP_022860656.1.
- L-Malate + Nicotinamide adenine dinucleotide <-> H+ + Nicotinamide adenine dinucleotide - reduced + Oxaloacetate in the cytosol. Malate dehydrogenase (EC 1.1.1.37), encoded by WP_022861103.1 or WP_022861871.1.
- Acetyl-CoA + H2O + Oxaloacetate -> Citrate + Coenzyme A + H+ in the cytosol. Citrate synthase (EC 2.3.3.3), encoded by WP_022861569.1.
- Citrate <-> Isocitrate in the cytosol. Aconitase (EC 4.2.1.3), encoded by WP_022861029.1.
- Isocitrate + Nicotinamide adenine dinucleotide phosphate <-> 2-Oxoglutarate + CO2 + Nicotinamide adenine dinucleotide phosphate - reduced in the cytosol. Isocitrate dehydrogenase (NADP) (EC 1.1.1.42), encoded by WP_022860615.1.
- 2-Oxoglutarate + H+ -> CO2 + Succinic semialdehyde in the cytosol. 2 oxoglutarate decarboxylase (EC 4.1.1.71), encoded by WP_081648102.1.

Genes: WP_022861029.1, WP_022861569.1, WP_022860615.1, WP_022861103.1, WP_022861871.1, WP_081648102.1, WP_022860655.1, WP_022860656.1